Cell cycle organisation > organelle division > plastid division > FtsZ prokaryotic-tubulin filaments > component FtsZ1
Anthoceros agrestis, MapMan bin assignment (PLAZA 5.0)

Identifier: 13.6.1.1.1
Parent bin: Cell cycle organisation > organelle division > plastid division > FtsZ prokaryotic-tubulin filaments

Genes assigned to this bin (1):
- AagrBONN_evm.TU.Sc2ySwM_344.2777
